Pyridoxine 5'-phosphate biosynthesis in Flavobacterium flevense

Class: Cofactor biosynthesis. Proteins placed by automatic annotation (unreviewed entries).

Sub-pathway: pyridoxine 5'-phosphate from D-erythrose 4-phosphate
Step 3 of 5: phosphoserine transaminase (EC 2.6.1.52). Genes: serC (FFL01_27870, A0A4Y4AYC8)
  O-phospho-L-serine + 2-oxoglutarate = 3-phosphooxypyruvate + L-glutamate [RHEA:14329]
  4-(phosphooxy)-L-threonine + 2-oxoglutarate = (R)-3-hydroxy-2-oxo-4-phosphooxybutanoate + L-glutamate [RHEA:16573]
Step 5 of 5: pyridoxine 5'-phosphate synthase (EC 2.6.99.2). Genes: pdxJ (FFL01_25010, A0A4Y4B0Q2)
  3-amino-2-oxopropyl phosphate + 1-deoxy-D-xylulose 5-phosphate = pyridoxine 5'-phosphate + phosphate + 2 H2O + H(+) [RHEA:15265]
